One subsystem of 10090 (GEMsforTrophicLevels), a genome-scale metabolic model of Mus musculus: 169 reactions and 222 genes (part 1 of 2).

reaction | equation | compartment | EC | gene rule | PMID
Gamma-Glutamyltransferase | H+ + leukotriene C4 -> 5-L-gamma-glutamyl + LTD4 | extracellular | 2.3.2.2 | Ggt5 or Ggt1 or Ggt7 or Ggt6 | 6122208
Membrane Dipeptidase | H2O + LTD4 -> glycine + leukotriene E4 | extracellular | 3.4.13.19 | Dpep1 or Dpep3 or ENSMUSG00000053687 or ENSMUSG00000115067 | 3563417, 6293969
HMR_1088 | CoA + H+ + N-acetyl-LTE4 <-> acetyl-CoA + leukotriene E4 | cytosol | 2.3.1.- | Zdhhc4 or Naa20 or Ykt6 or Lpcat3 or Naa60 or Zdhhc24 or Zdhhc12 or Nat9 or Mboat2 or Lpcat1 or Zdhhc20 or Esco2 or Naa50 or Esco1 or Naa40 or Zdhhc6 or Zdhhc16 or Satl1 or Zdhhc3 or Lpgat1 or Lpcat4 or Nat10 or Zdhhc21 or Nat8 or Zdhhc13 or Porcn or Naa10 or Zdhhc7 or Pla2g15 or Lpcat2 or Nat8f2 or Zdhhc15 or Zdhhc5 or Zdhhc14 or Nat14 or Mboat7 or Zdhhc17 or Zdhhc23 or Zdhhc9 or Sh3glb1 or Lipt1 or Hhat or Zdhhc18 or Mboat1 or Zdhhc1 or Zdhhc2 or Pnpla3 or Zdhhc22 or Nat8f3 or Zdhhc19 or Lclat1 or Nat8f1 or Zdhhc8 or Dgat2l6 or Nat8f4 or Zdhhc11 or Mboat4 or Naa80 or Nat8f5 or Nat8f6 or Nat8f7 or Glyatl3 | 9870464, 9755286, 10833489, 9526099
HMR_1087 | H+ + leukotriene E4 -> 11-trans-LTE4 | cytosol | - | - | -
HMR_1091 | CoA + H+ + N-acetyl-LTE4 <-> acetyl-CoA + leukotriene E4 | nucleus | 2.3.1.- | Zdhhc4 or Naa20 or Ykt6 or Lpcat3 or Naa60 or Zdhhc24 or Zdhhc12 or Nat9 or Mboat2 or Lpcat1 or Zdhhc20 or Esco2 or Naa50 or Esco1 or Naa40 or Zdhhc6 or Zdhhc16 or Satl1 or Zdhhc3 or Lpgat1 or Lpcat4 or Nat10 or Zdhhc21 or Nat8 or Zdhhc13 or Porcn or Naa10 or Zdhhc7 or Pla2g15 or Lpcat2 or Nat8f2 or Zdhhc15 or Zdhhc5 or Zdhhc14 or Nat14 or Mboat7 or Zdhhc17 or Zdhhc23 or Zdhhc9 or Sh3glb1 or Lipt1 or Hhat or Zdhhc18 or Mboat1 or Zdhhc1 or Zdhhc2 or Pnpla3 or Zdhhc22 or Nat8f3 or Zdhhc19 or Lclat1 or Nat8f1 or Zdhhc8 or Dgat2l6 or Nat8f4 or Zdhhc11 or Mboat4 or Naa80 or Nat8f5 or Nat8f6 or Nat8f7 or Glyatl3 | 9870464, 9755286, 10833489, 9526099
HMR_1093 | 5,6-epoxytetraene + H2O + NADP+ <-> H+ + leukotriene A4 + NADPH + O2 | cytosol | 1.13.11.31, 1.13.11.34 | Alox12 or Alox5 | 10224163, 9870464, 11323741
HMR_1080 | H2O + leukotriene A4 -> leukotriene B4 | cytosol | 3.3.2.6, 3.4.11.6 | Lta4h or Rnpep | 6490615, 2995393
HMR_1100 | leukotriene B4 + NAD+ -> 12-keto-LTB4 + H+ + NADH | cytosol | 1.1.1.184 | Dhrs4 or Cbr3 or Cbr1 or Cbr1b | 9862787, 11368003, 9799565
HMR_1107 | 12-keto-LTB4 + H+ + NADPH + O2 -> 12-oxo-20-hydroxy-LTB4 + H2O + NADP+ | cytosol | 1.14.13.30 | Cyp4f18 or Cyp4f13 or Cyp4f14 or Cyp4a31 or Cyp4f16 or Cyp4f39 or Cyp4f37 or Cyp4a32 or Cyp4a10 or Cyp4f15 or Cyp4a30b or Cyp4f40 or Cyp4f17 | 9799565, 9862787, 11368003
HMR_1109 | 12-oxo-20-hydroxy-LTB4 + H+ + NADPH + O2 -> 12-oxo-20-dihydroxy-LTB4 + H2O + NADP+ | cytosol | 1.14.13.30 | Cyp4f18 or Cyp4f13 or Cyp4f14 or Cyp4a31 or Cyp4f16 or Cyp4f39 or Cyp4f37 or Cyp4a32 or Cyp4a10 or Cyp4f15 or Cyp4a30b or Cyp4f40 or Cyp4f17 | 9799565, 9862787, 11368003
HMR_1111 | 12-oxo-20-dihydroxy-LTB4 + H+ + NADPH + O2 -> 12-oxo-20-trihydroxy-LTB4 + H2O + NADP+ | cytosol | 1.14.13.30 | Cyp4f18 or Cyp4f13 or Cyp4f14 or Cyp4a31 or Cyp4f16 or Cyp4f39 or Cyp4f37 or Cyp4a32 or Cyp4a10 or Cyp4f15 or Cyp4a30b or Cyp4f40 or Cyp4f17 | 9799565, 9862787, 11368003
HMR_1114 | 12-oxo-20-carboxy-LTB4 + H+ + H2O <-> 12-oxo-20-trihydroxy-LTB4 | cytosol | - | - | 9799565, 9862787, 11368003
HMR_1113 | 12,20-dioxo-LTB4 + H2O <-> 12-oxo-20-dihydroxy-LTB4 | cytosol | - | - | 9799565, 9862787, 11368003
HMR_1119 | 12-keto-LTB4 + GSH <-> 12-oxo-c-LTB3 | cytosol | 2.5.1.18 | Gstm5 or Gstm7 or Gstm3 or Mgst1 or Gstz1 or Gsto1 or Gsto2 or Gsta3 or Mgst3 or Gstm4 or Gstk1 or Hpgds or Gstt2 or Gstp2 or Gstm2 or Ptges or Gstm1 or Gstp1 or Gstm6 or Mgst2 | 8244977
HMR_1123 | 10,11-dihydro-12R-hydroxy-LTC4 + NADP+ <-> 12-oxo-c-LTB3 + H+ + NADPH | cytosol | 1.1.1.184 | Dhrs4 or Cbr3 or Cbr1 or Cbr1b | 8244977
HMR_1228 | 12-keto-LTB4 + H+ + NADH -> 10,11-dihydro-12-oxo-LTB4 + NAD+ | cytosol | 1.3.1.- | Hsd17b12 or Ptgr1 or Tecrl | 9862787, 8244977
HMR_1231 | 10,11-dihydro-12-oxo-LTB4 + H+ + NADPH -> 10,11-dihydro-LTB4 + NADP+ | cytosol | 1.1.1.184 | Dhrs4 or Cbr3 or Cbr1 or Cbr1b | 9862787, 8244977
HMR_1234 | 10,11-dihydro-LTB4 + H+ + NADPH + O2 -> 20-OH-10,11-dihydro-LTB4 + H2O + NADP+ | cytosol | 1.14.13.30 | Cyp4f18 or Cyp4f13 or Cyp4f14 or Cyp4a31 or Cyp4f16 or Cyp4f39 or Cyp4f37 or Cyp4a32 or Cyp4a10 or Cyp4f15 or Cyp4a30b or Cyp4f40 or Cyp4f17 | 9862787, 8244977
HMR_1236 | 20-OH-10,11-dihydro-LTB4 + H+ + NADPH + O2 -> 10,11-dihydro-20-dihydroxy-LTB4 + H2O + NADP+ | cytosol | 1.14.13.30 | Cyp4f18 or Cyp4f13 or Cyp4f14 or Cyp4a31 or Cyp4f16 or Cyp4f39 or Cyp4f37 or Cyp4a32 or Cyp4a10 or Cyp4f15 or Cyp4a30b or Cyp4f40 or Cyp4f17 | 9862787, 8244977
HMR_1238 | 10,11-dihydro-20-dihydroxy-LTB4 + H+ + NADPH + O2 -> 10,11-dihydro-20-trihydroxy-LTB4 + H2O + NADP+ | cytosol | 1.14.13.30 | Cyp4f18 or Cyp4f13 or Cyp4f14 or Cyp4a31 or Cyp4f16 or Cyp4f39 or Cyp4f37 or Cyp4a32 or Cyp4a10 or Cyp4f15 or Cyp4a30b or Cyp4f40 or Cyp4f17 | 9862787, 8244977
HMR_1241 | 10,11-dihydro-20-trihydroxy-LTB4 <-> 20-COOH-10,11-dihydro-LTB4 + H+ + H2O | cytosol | - | - | -
HMR_1244 | 20-COOH-10,11-dihydro-LTB4 + NADP+ -> 20-COOH-LTB4 + H+ + NADPH | cytosol | 1.1.1.184 | Dhrs4 or Cbr3 or Cbr1 or Cbr1b | 9862787, 8847485
HMR_1132 | 20-COOH-LTB4 + 2 H+ + NADH <-> 20-oxo-LTB4 + H2O + NAD+ | cytosol | 1.2.1.3 | Aldh3a2 or Aldh9a1 or Aldh2 or Aldh1b1 or Aldh7a1 | 9799565, 9862787, 11368003
Alcohol Dehydrogenase | 20-OH-LTB4 + NAD+ <-> 20-oxo-LTB4 + H+ + NADH | cytosol | 1.1.1.1 | Adhfe1 or Adh5 or Adh4 or Adh7 or Adh6b or Adh1 | 9862787, 11368003, 9799565
HMR_1248 | 20-COOH-LTB4 + ATP + CoA <-> 20-CoA-20-oxo-LTB4 + AMP + PPi | cytosol | 6.2.1.3 | Acsl1 or Meikin or Acsl6 or Acsbg2 or Acsl5 or Slc27a2 or Acsl4 or Acsbg1 or Acsl3 | 9784915
HMR_1263 | 10,11-dihydro-LTB4-CoA + AMP + PPi <-> 10,11-dihydro-LTB4 + ATP + CoA | cytosol | 6.2.1.3 | Acsl1 or Meikin or Acsl6 or Acsbg2 or Acsl5 or Slc27a2 or Acsl4 or Acsbg1 or Acsl3 | 9784915
HMR_1285 | 10,11-dihydro-12-epi-LTB4 <-> 10,11-dihydro-LTB4 | cytosol | - | - | 9862787, 8244977
Carbonyl Reductase (NADPH) | 10,11-dihydro-12-epi-LTB4 + NADP+ <-> 10,11-dihydro-12-oxo-LTB4 + H+ + NADPH | cytosol | 1.1.1.184 | Dhrs4 or Cbr3 or Cbr1 or Cbr1b | -
Leukotriene-B4 20-Monooxygenase | H+ + leukotriene B4 + NADPH + O2 -> 20-OH-LTB4 + H2O + NADP+ | cytosol | 1.14.13.30 | Cyp4f18 or Cyp4f13 or Cyp4f14 or Cyp4a31 or Cyp4f16 or Cyp4f39 or Cyp4f37 or Cyp4a32 or Cyp4a10 or Cyp4f15 or Cyp4a30b or Cyp4f40 or Cyp4f17 | -
HMR_1137 | 20-OH-LTB4 + H+ + NADPH + O2 -> 20-dihydroxy-LTB4 + H2O + NADP+ | cytosol | 1.14.13.30 | Cyp4f18 or Cyp4f13 or Cyp4f14 or Cyp4a31 or Cyp4f16 or Cyp4f39 or Cyp4f37 or Cyp4a32 or Cyp4a10 or Cyp4f15 or Cyp4a30b or Cyp4f40 or Cyp4f17 | 9799565, 9862787, 11368003
HMR_1139 | 20-dihydroxy-LTB4 + H+ + NADPH + O2 -> 20-trihydroxy-LTB4 + H2O + NADP+ | cytosol | 1.14.13.30 | Cyp4f18 or Cyp4f13 or Cyp4f14 or Cyp4a31 or Cyp4f16 or Cyp4f39 or Cyp4f37 or Cyp4a32 or Cyp4a10 or Cyp4f15 or Cyp4a30b or Cyp4f40 or Cyp4f17 | 9799565, 9862787, 11368003
HMR_1092 | H2O + leukotriene A4 -> 12-epi-LTB4 | cytosol | - | - | -
HMR_1096 | H+ + leukotriene A4 + NADPH + O2 -> 5,6-epoxytetraene + H2O + NADP+ | nucleus | 1.13.11.31, 1.13.11.34 | Alox12 or Alox5 | 10224163, 9870464, 11323741
HMR_1098 | 13,14-dihydro-15-oxo-lipoxin A4 + NADP+ <-> 15-oxo-lipoxin A4 + H+ + NADPH | cytosol | 1.1.1.- | Wwox or Rdh13 or Rdh14 or Rdh12 or Dhrs2 or Rdh10 or Mdh1b or Adh5 or Bdh2 or Sdr16c5 or Hsd17b11 or Akr1b8 or Hsd17b14 or Cbr4 or Hsd11b2 or Sdr42e1 or Ctbp1 or Htatip2 or Sdr9c7 or Hsd3b7 or Akr1b7 or Akr1b10 or Hsd17b8 or Sdr42e2 | 10837478
HMR_1097 | 15-oxo-lipoxin A4 + H+ + NADH <-> lipoxin A4 + NAD+ | cytosol | 1.1.1.141 | Hpgd | -
HMR_1099 | 13,14-dihydro-15-oxo-lipoxin A4 + H+ + NADPH <-> 13,14-dihydro-lipoxin A4 + NADP+ | cytosol | 1.1.1.141 | Hpgd | -
HMR_1101 | leukotriene B4 + NAD+ -> 12-keto-LTB4 + H+ + NADH | mitochondria | 1.1.1.184 | Dhrs4 or Cbr3 or Cbr1 or Cbr1b | 9862787, 11368003, 9799565
HMR_1120 | 12-keto-LTB4 + GSH <-> 12-oxo-c-LTB3 | mitochondria | 2.5.1.18 | Gstm5 or Gstm7 or Gstm3 or Mgst1 or Gstz1 or Gsto1 or Gsto2 or Gsta3 or Mgst3 or Gstm4 or Gstk1 or Hpgds or Gstt2 or Gstp2 or Gstm2 or Ptges or Gstm1 or Gstp1 or Gstm6 or Mgst2 | 8244977
HMR_1124 | 10,11-dihydro-12R-hydroxy-LTC4 + NADP+ <-> 12-oxo-c-LTB3 + H+ + NADPH | mitochondria | 1.1.1.184 | Dhrs4 or Cbr3 or Cbr1 or Cbr1b | 8244977
HMR_1229 | 12-keto-LTB4 + H+ + NADH -> 10,11-dihydro-12-oxo-LTB4 + NAD+ | mitochondria | 1.3.1.- | Hsd17b12 or Ptgr1 or Tecrl | 9862787, 8244977
HMR_1232 | 10,11-dihydro-12-oxo-LTB4 + H+ + NADPH -> 10,11-dihydro-LTB4 + NADP+ | mitochondria | 1.1.1.184 | Dhrs4 or Cbr3 or Cbr1 or Cbr1b | 9862787, 8244977
HMR_1264 | 10,11-dihydro-LTB4-CoA + AMP + PPi <-> 10,11-dihydro-LTB4 + ATP + CoA | mitochondria | 6.2.1.3 | Acsl1 or Meikin or Acsl6 or Acsbg2 or Acsl5 or Slc27a2 or Acsl4 or Acsbg1 or Acsl3 | 9784915
HMR_1281 | 10,11-dihydro-12-epi-LTB4 + NADP+ <-> 10,11-dihydro-12-oxo-LTB4 + H+ + NADPH | mitochondria | 1.1.1.184 | Dhrs4 or Cbr3 or Cbr1 or Cbr1b | -
Carbonyl Reductase (NADPH) | leukotriene B4 + NADP+ -> 12-keto-LTB4 + H+ + NADPH | mitochondria | 1.1.1.184 | Dhrs4 or Cbr3 or Cbr1 or Cbr1b | 7929234, 1326548
HMR_1103 | leukotriene B4 + NAD+ -> 12-keto-LTB4 + H+ + NADH | endoplasmic reticulum | 1.1.1.184 | Dhrs4 or Cbr3 or Cbr1 or Cbr1b | 9862787, 11368003, 9799565
HMR_1108 | 12-keto-LTB4 + H+ + NADPH + O2 -> 12-oxo-20-hydroxy-LTB4 + H2O + NADP+ | endoplasmic reticulum | 1.14.13.30 | Cyp4f18 or Cyp4f13 or Cyp4f14 or Cyp4a31 or Cyp4f16 or Cyp4f39 or Cyp4f37 or Cyp4a32 or Cyp4a10 or Cyp4f15 or Cyp4a30b or Cyp4f40 or Cyp4f17 | 9799565, 9862787, 11368003
HMR_1110 | 12-oxo-20-hydroxy-LTB4 + H+ + NADPH + O2 -> 12-oxo-20-dihydroxy-LTB4 + H2O + NADP+ | endoplasmic reticulum | 1.14.13.30 | Cyp4f18 or Cyp4f13 or Cyp4f14 or Cyp4a31 or Cyp4f16 or Cyp4f39 or Cyp4f37 or Cyp4a32 or Cyp4a10 or Cyp4f15 or Cyp4a30b or Cyp4f40 or Cyp4f17 | 9799565, 9862787, 11368003
HMR_1112 | 12-oxo-20-dihydroxy-LTB4 + H+ + NADPH + O2 -> 12-oxo-20-trihydroxy-LTB4 + H2O + NADP+ | endoplasmic reticulum | 1.14.13.30 | Cyp4f18 or Cyp4f13 or Cyp4f14 or Cyp4a31 or Cyp4f16 or Cyp4f39 or Cyp4f37 or Cyp4a32 or Cyp4a10 or Cyp4f15 or Cyp4a30b or Cyp4f40 or Cyp4f17 | 9799565, 9862787, 11368003
HMR_1115 | 12-oxo-20-carboxy-LTB4 + H+ + H2O <-> 12-oxo-20-trihydroxy-LTB4 | endoplasmic reticulum | - | - | 9799565, 9862787, 11368003
HMR_1121 | 12-keto-LTB4 + GSH <-> 12-oxo-c-LTB3 | endoplasmic reticulum | 2.5.1.18 | Gstm5 or Gstm7 or Gstm3 or Mgst1 or Gstz1 or Gsto1 or Gsto2 or Gsta3 or Mgst3 or Gstm4 or Gstk1 or Hpgds or Gstt2 or Gstp2 or Gstm2 or Ptges or Gstm1 or Gstp1 or Gstm6 or Mgst2 | 8244977
HMR_1105 | leukotriene B4 + NADP+ -> 12-keto-LTB4 + H+ + NADPH | peroxisome | 1.1.1.184 | Dhrs4 or Cbr3 or Cbr1 or Cbr1b | 7929234, 1326548
HMR_1122 | 12-keto-LTB4 + GSH <-> 12-oxo-c-LTB3 | peroxisome | 2.5.1.18 | Gstm5 or Gstm7 or Gstm3 or Mgst1 or Gstz1 or Gsto1 or Gsto2 or Gsta3 or Mgst3 or Gstm4 or Gstk1 or Hpgds or Gstt2 or Gstp2 or Gstm2 or Ptges or Gstm1 or Gstp1 or Gstm6 or Mgst2 | 8244977
HMR_1125 | 10,11-dihydro-12R-hydroxy-LTC4 + NADP+ <-> 12-oxo-c-LTB3 + H+ + NADPH | peroxisome | 1.1.1.184 | Dhrs4 or Cbr3 or Cbr1 or Cbr1b | 8244977
HMR_1230 | 12-keto-LTB4 + H+ + NADH -> 10,11-dihydro-12-oxo-LTB4 + NAD+ | peroxisome | 1.3.1.- | Hsd17b12 or Ptgr1 or Tecrl | 9862787, 8244977
HMR_1233 | 10,11-dihydro-12-oxo-LTB4 + H+ + NADPH -> 10,11-dihydro-LTB4 + NADP+ | peroxisome | 1.1.1.184 | Dhrs4 or Cbr3 or Cbr1 or Cbr1b | 9862787, 8244977
HMR_1266 | 10,11-dihydro-LTB4-CoA + AMP + PPi <-> 10,11-dihydro-LTB4 + ATP + CoA | peroxisome | 6.2.1.3 | Acsl1 or Meikin or Acsl6 or Acsbg2 or Acsl5 or Slc27a2 or Acsl4 or Acsbg1 or Acsl3 | 9784915
HMR_1282 | 10,11-dihydro-12-epi-LTB4 + NADP+ <-> 10,11-dihydro-12-oxo-LTB4 + H+ + NADPH | peroxisome | 1.1.1.184 | Dhrs4 or Cbr3 or Cbr1 or Cbr1b | -
HMR_1106 | leukotriene B4 + NAD+ -> 12-keto-LTB4 + H+ + NADH | peroxisome | 1.1.1.184 | Dhrs4 or Cbr3 or Cbr1 or Cbr1b | 9862787, 11368003, 9799565
HMR_1116 | 12-oxo-10,11-dihydro-20-COOH-LTB4 + NADP+ <-> 12-oxo-20-carboxy-LTB4 + H+ + NADPH | cytosol | 1.1.1.184 | Dhrs4 or Cbr3 or Cbr1 or Cbr1b | 8244977, 9862787
HMR_1117 | 12-oxo-10,11-dihydro-20-COOH-LTB4 + NADP+ <-> 12-oxo-20-carboxy-LTB4 + H+ + NADPH | endoplasmic reticulum | 1.1.1.184 | Dhrs4 or Cbr3 or Cbr1 or Cbr1b | 8244977, 9862787
Leukotriene-B4 20-Monooxygenase | H+ + leukotriene B4 + NADPH + O2 -> 20-OH-LTB4 + H2O + NADP+ | mitochondria | 1.14.13.30 | Cyp4f18 or Cyp4f13 or Cyp4f14 or Cyp4a31 or Cyp4f16 or Cyp4f39 or Cyp4f37 or Cyp4a32 or Cyp4a10 or Cyp4f15 or Cyp4a30b or Cyp4f40 or Cyp4f17 | -
HMR_1130 | 20-OH-LTB4 + NAD+ <-> 20-oxo-LTB4 + H+ + NADH | mitochondria | 1.1.1.1 | Adhfe1 or Adh5 or Adh4 or Adh7 or Adh6b or Adh1 | 9862787, 11368003, 9799565
HMR_1133 | 20-COOH-LTB4 + 2 H+ + NADH <-> 20-oxo-LTB4 + H2O + NAD+ | mitochondria | 1.2.1.3 | Aldh3a2 or Aldh9a1 or Aldh2 or Aldh1b1 or Aldh7a1 | 9799565, 9862787, 11368003
HMR_1128 | H+ + leukotriene B4 + NADPH + O2 -> 20-OH-LTB4 + H2O + NADP+ | endoplasmic reticulum | 1.14.13.30 | Cyp4f18 or Cyp4f13 or Cyp4f14 or Cyp4a31 or Cyp4f16 or Cyp4f39 or Cyp4f37 or Cyp4a32 or Cyp4a10 or Cyp4f15 or Cyp4a30b or Cyp4f40 or Cyp4f17 | -
HMR_1131 | 20-OH-LTB4 + NAD+ <-> 20-oxo-LTB4 + H+ + NADH | endoplasmic reticulum | 1.1.1.1 | Adhfe1 or Adh5 or Adh4 or Adh7 or Adh6b or Adh1 | 9862787, 11368003, 9799565
HMR_1134 | 20-COOH-LTB4 + 2 H+ + NADH <-> 20-oxo-LTB4 + H2O + NAD+ | endoplasmic reticulum | 1.2.1.3 | Aldh3a2 or Aldh9a1 or Aldh2 or Aldh1b1 or Aldh7a1 | 9799565, 9862787, 11368003
HMR_1136 | 20-dihydroxy-LTB4 <-> 20-oxo-LTB4 + H2O | endoplasmic reticulum | - | - | 9799565, 9862787, 11368003
HMR_1138 | 20-OH-LTB4 + H+ + NADPH + O2 -> 20-dihydroxy-LTB4 + H2O + NADP+ | endoplasmic reticulum | 1.14.13.30 | Cyp4f18 or Cyp4f13 or Cyp4f14 or Cyp4a31 or Cyp4f16 or Cyp4f39 or Cyp4f37 or Cyp4a32 or Cyp4a10 or Cyp4f15 or Cyp4a30b or Cyp4f40 or Cyp4f17 | 9799565, 9862787, 11368003
HMR_1140 | 20-dihydroxy-LTB4 + H+ + NADPH + O2 -> 20-trihydroxy-LTB4 + H2O + NADP+ | endoplasmic reticulum | 1.14.13.30 | Cyp4f18 or Cyp4f13 or Cyp4f14 or Cyp4a31 or Cyp4f16 or Cyp4f39 or Cyp4f37 or Cyp4a32 or Cyp4a10 or Cyp4f15 or Cyp4a30b or Cyp4f40 or Cyp4f17 | 9799565, 9862787, 11368003
HMR_1142 | 20-COOH-LTB4 + H+ + H2O <-> 20-trihydroxy-LTB4 | endoplasmic reticulum | - | - | 9799565, 9862787, 11368003
HMR_1146 | 5-oxo-6-trans-LTB4 + H+ + NADPH <-> 6-trans-LTB4 + NADP+ | cytosol | 1.1.1.184 | Dhrs4 or Cbr3 or Cbr1 or Cbr1b | 9694844
HMR_1147 | 5-oxo-6-trans-LTB4 + H+ + NADPH <-> 6-trans-LTB4 + NADP+ | mitochondria | 1.1.1.184 | Dhrs4 or Cbr3 or Cbr1 or Cbr1b | 9694844
HMR_1148 | 5-oxo-6-trans-LTB4 + H+ + NADPH <-> 6-trans-LTB4 + NADP+ | peroxisome | 1.1.1.184 | Dhrs4 or Cbr3 or Cbr1 or Cbr1b | 9694844
HMR_1149 | 5-oxo-6-trans-LTB4 + H+ + NADPH <-> 6,7-dihydro-5-oxo-LTB4 + NADP+ | cytosol | - | Cyp2a5 or Cyp2j9 or Cyp2d26 or Cyp4f13 or Cyp1b1 or Cyp2c55 or Cyp2e1 or Cyp2u1 or Cyp2j13 or Cyp4a31 or Cyp4b1 or Cyp3a25 or Cyp3a13 or Cyp19a1 or Cyp1a2 or Cyp1a1 or Cyp3a16 or Cyp2s1 or Cyp4x1 or Cyp4f16 or Cyp2f2 or Cyp3a44 or Cyp3a11 or Cyp2a12 or Cyp3a59 or Cyp2d22 or Cyp4f37 or Cyp4a32 or Cyp4a10 or Cyp2d40 or Cyp2d11 or Cyp2d9 or Cyp3a57 or Cyp2a4 or Cyp3a41a or Cyp3a41b or Cyp4a30b or Cyp4f17 or Cyp2a22 or Cyp2d34 or Cyp2d10 or Cyp2d12 or ENSMUSG00000118516 | -
HMR_1153 | 6,7-dihydro-5-oxo-LTB4 + H+ + NADPH <-> 6,7-dihydro-LTB4 + NADP+ | cytosol | 1.14.14.1 | Cyp2a5 or Cyp2j9 or Cyp2d26 or Cyp4f13 or Cyp1b1 or Cyp2c55 or Cyp2e1 or Cyp2u1 or Cyp2j13 or Cyp4a31 or Cyp4b1 or Cyp3a25 or Cyp3a13 or Cyp19a1 or Cyp1a2 or Cyp1a1 or Cyp3a16 or Cyp2s1 or Cyp4x1 or Cyp4f16 or Cyp2f2 or Cyp3a44 or Cyp3a11 or Cyp2a12 or Cyp3a59 or Cyp2d22 or Cyp4f37 or Cyp4a32 or Cyp4a10 or Cyp2d40 or Cyp2d11 or Cyp2d9 or Cyp3a57 or Cyp2a4 or Cyp3a41a or Cyp3a41b or Cyp4a30b or Cyp4f17 or Cyp2a22 or Cyp2d34 or Cyp2d10 or Cyp2d12 or ENSMUSG00000118516 | 9694844
HMR_1157 | 5-oxo-12(R)-hydroxy-eicosa-(8E,10E,14Z)-trienoyl-CoA + AMP + PPi <-> 6,7-dihydro-5-oxo-LTB4 + ATP + CoA | cytosol | 6.2.1.3 | Acsl1 or Meikin or Acsl6 or Acsbg2 or Acsl5 or Slc27a2 or Acsl4 or Acsbg1 or Acsl3 | 9784915
HMR_1150 | 5-oxo-6-trans-LTB4 + H+ + NADPH <-> 6,7-dihydro-5-oxo-LTB4 + NADP+ | mitochondria | - | Cyp2a5 or Cyp2j9 or Cyp2d26 or Cyp4f13 or Cyp1b1 or Cyp2c55 or Cyp2e1 or Cyp2u1 or Cyp2j13 or Cyp4a31 or Cyp4b1 or Cyp3a25 or Cyp3a13 or Cyp19a1 or Cyp1a2 or Cyp1a1 or Cyp3a16 or Cyp2s1 or Cyp4x1 or Cyp4f16 or Cyp2f2 or Cyp3a44 or Cyp3a11 or Cyp2a12 or Cyp3a59 or Cyp2d22 or Cyp4f37 or Cyp4a32 or Cyp4a10 or Cyp2d40 or Cyp2d11 or Cyp2d9 or Cyp3a57 or Cyp2a4 or Cyp3a41a or Cyp3a41b or Cyp4a30b or Cyp4f17 or Cyp2a22 or Cyp2d34 or Cyp2d10 or Cyp2d12 or ENSMUSG00000118516 | -
HMR_1154 | 6,7-dihydro-5-oxo-LTB4 + H+ + NADPH <-> 6,7-dihydro-LTB4 + NADP+ | mitochondria | 1.14.14.1 | Cyp2a5 or Cyp2j9 or Cyp2d26 or Cyp4f13 or Cyp1b1 or Cyp2c55 or Cyp2e1 or Cyp2u1 or Cyp2j13 or Cyp4a31 or Cyp4b1 or Cyp3a25 or Cyp3a13 or Cyp19a1 or Cyp1a2 or Cyp1a1 or Cyp3a16 or Cyp2s1 or Cyp4x1 or Cyp4f16 or Cyp2f2 or Cyp3a44 or Cyp3a11 or Cyp2a12 or Cyp3a59 or Cyp2d22 or Cyp4f37 or Cyp4a32 or Cyp4a10 or Cyp2d40 or Cyp2d11 or Cyp2d9 or Cyp3a57 or Cyp2a4 or Cyp3a41a or Cyp3a41b or Cyp4a30b or Cyp4f17 or Cyp2a22 or Cyp2d34 or Cyp2d10 or Cyp2d12 or ENSMUSG00000118516 | 9694844
HMR_1158 | 5-oxo-12(R)-hydroxy-eicosa-(8E,10E,14Z)-trienoyl-CoA + AMP + PPi <-> 6,7-dihydro-5-oxo-LTB4 + ATP + CoA | mitochondria | 6.2.1.3 | Acsl1 or Meikin or Acsl6 or Acsbg2 or Acsl5 or Slc27a2 or Acsl4 or Acsbg1 or Acsl3 | 9784915
HMR_1151 | 5-oxo-6-trans-LTB4 + H+ + NADPH <-> 6,7-dihydro-5-oxo-LTB4 + NADP+ | endoplasmic reticulum | - | Cyp2a5 or Cyp2j9 or Cyp2d26 or Cyp4f13 or Cyp1b1 or Cyp2c55 or Cyp2e1 or Cyp2u1 or Cyp2j13 or Cyp4a31 or Cyp4b1 or Cyp3a25 or Cyp3a13 or Cyp19a1 or Cyp1a2 or Cyp1a1 or Cyp3a16 or Cyp2s1 or Cyp4x1 or Cyp4f16 or Cyp2f2 or Cyp3a44 or Cyp3a11 or Cyp2a12 or Cyp3a59 or Cyp2d22 or Cyp4f37 or Cyp4a32 or Cyp4a10 or Cyp2d40 or Cyp2d11 or Cyp2d9 or Cyp3a57 or Cyp2a4 or Cyp3a41a or Cyp3a41b or Cyp4a30b or Cyp4f17 or Cyp2a22 or Cyp2d34 or Cyp2d10 or Cyp2d12 or ENSMUSG00000118516 | -
HMR_1155 | 6,7-dihydro-5-oxo-LTB4 + H+ + NADPH <-> 6,7-dihydro-LTB4 + NADP+ | endoplasmic reticulum | 1.14.14.1 | Cyp2a5 or Cyp2j9 or Cyp2d26 or Cyp4f13 or Cyp1b1 or Cyp2c55 or Cyp2e1 or Cyp2u1 or Cyp2j13 or Cyp4a31 or Cyp4b1 or Cyp3a25 or Cyp3a13 or Cyp19a1 or Cyp1a2 or Cyp1a1 or Cyp3a16 or Cyp2s1 or Cyp4x1 or Cyp4f16 or Cyp2f2 or Cyp3a44 or Cyp3a11 or Cyp2a12 or Cyp3a59 or Cyp2d22 or Cyp4f37 or Cyp4a32 or Cyp4a10 or Cyp2d40 or Cyp2d11 or Cyp2d9 or Cyp3a57 or Cyp2a4 or Cyp3a41a or Cyp3a41b or Cyp4a30b or Cyp4f17 or Cyp2a22 or Cyp2d34 or Cyp2d10 or Cyp2d12 or ENSMUSG00000118516 | 9694844
HMR_1159 | 5-oxo-12(R)-hydroxy-eicosa-(8E,10E,14Z)-trienoyl-CoA + AMP + PPi <-> 6,7-dihydro-5-oxo-LTB4 + ATP + CoA | endoplasmic reticulum | 6.2.1.3 | Acsl1 or Meikin or Acsl6 or Acsbg2 or Acsl5 or Slc27a2 or Acsl4 or Acsbg1 or Acsl3 | 9784915
HMR_1152 | 5-oxo-6-trans-LTB4 + H+ + NADPH <-> 6,7-dihydro-5-oxo-LTB4 + NADP+ | peroxisome | - | Cyp2a5 or Cyp2j9 or Cyp2d26 or Cyp4f13 or Cyp1b1 or Cyp2c55 or Cyp2e1 or Cyp2u1 or Cyp2j13 or Cyp4a31 or Cyp4b1 or Cyp3a25 or Cyp3a13 or Cyp19a1 or Cyp1a2 or Cyp1a1 or Cyp3a16 or Cyp2s1 or Cyp4x1 or Cyp4f16 or Cyp2f2 or Cyp3a44 or Cyp3a11 or Cyp2a12 or Cyp3a59 or Cyp2d22 or Cyp4f37 or Cyp4a32 or Cyp4a10 or Cyp2d40 or Cyp2d11 or Cyp2d9 or Cyp3a57 or Cyp2a4 or Cyp3a41a or Cyp3a41b or Cyp4a30b or Cyp4f17 or Cyp2a22 or Cyp2d34 or Cyp2d10 or Cyp2d12 or ENSMUSG00000118516 | -

Subsystem: Leukotriene metabolism